Phytohormone action > strigolactone > perception and signal transduction > signal transducer (DLK2)
Acer truncatum, MapMan bin assignment (PLAZA 5.0)

Identifier: 11.9.2.5
Parent bin: Phytohormone action > strigolactone > perception and signal transduction

Genes assigned to this bin (1):
- Atru.chr7.1303
